Aminobenzoate degradation - Burkholderia pyrrocinia
KEGG pathway bpyr00627
Organism: Burkholderia pyrrocinia (Prokaryotes > Bacteria > Betaproteobacteria > Burkholderia)
Genes are placed on KEGG's reference pathway by orthology. The organism may not use every step.
Class: Metabolism > Xenobiotics biodegradation and metabolism

Anthranilate degradation, anthranilate => catechol (module M00637, complete in this genome):
1. Anthranilate => Catechol. Anthranilate + Oxygen + NADH + H+ <=> Catechol + Ammonia + CO2 + NAD+ (R00823, EC 1.14.12.1). Catalysed by anthranilate 1,2-dioxygenase large subunit: ABD05_17740; anthranilate 1,2-dioxygenase small subunit: ABD05_17735; anthranilate 1,2-dioxygenase ferredoxin component: ABD05_17730; anthranilate 1,2-dioxygenase ferredoxin reductase component: ABD05_17725. Alternatively: Anthranilate + Oxygen + NADPH + H+ <=> Catechol + Ammonia + CO2 + NADP+ (R00825, EC 1.14.12.1). Catalysed by anthranilate 1,2-dioxygenase large subunit: ABD05_17740; anthranilate 1,2-dioxygenase small subunit: ABD05_17735; anthranilate 1,2-dioxygenase ferredoxin component: ABD05_17730; anthranilate 1,2-dioxygenase ferredoxin reductase component: ABD05_17725.

Further reactions:
* Anthranilate => Anthraniloyl-CoA. ATP + Anthranilate + CoA <=> AMP + Diphosphate + Anthraniloyl-CoA (R00982, EC 6.2.1.32). Catalysed by 2-aminobenzoate-CoA ligase: ABD05_31315.
* Benzoyl phosphate => Benzoate. Benzoyl phosphate + H2O <=> Benzoate + Orthophosphate (R01421, EC 3.6.1.7). Catalysed by acylphosphatase: ABD05_22040.
* 4-Hydroxy-3-methoxy-benzaldehyde => Vanillate. 4-Hydroxy-3-methoxy-benzaldehyde + NAD+ + H2O <=> Vanillate + NADH + H+ (R05699, EC 1.2.1.67). Catalysed by vanillin dehydrogenase: ABD05_21675.
* Vanillate => 3,4-Dihydroxybenzoate. Vanillate + Oxygen + NADH + H+ <=> 3,4-Dihydroxybenzoate + NAD+ + H2O + Formaldehyde (R05274, EC 1.14.13.82). Catalysed by vanillate monooxygenase: ABD05_21690; vanillate monooxygenase ferredoxin subunit: ABD05_00945, ABD05_21685.
* 4-Hydroxybenzaldehyde => 4-Hydroxybenzoate. 4-Hydroxybenzaldehyde + NAD+ + H2O <=> 4-Hydroxybenzoate + NADH + H+ (R01293, EC 1.2.1.28). Catalysed by benzaldehyde dehydrogenase (NAD): ABD05_02970, ABD05_28230.
* 4-Hydroxyphenylglyoxylate => 4-Hydroxybenzaldehyde. 4-Hydroxyphenylglyoxylate <=> 4-Hydroxybenzaldehyde + CO2 (R02672, EC 4.1.1.7). Catalysed by benzoylformate decarboxylase: ABD05_02975.
* Links Ferulate and Feruloyl-CoA. Ferulate + CoA + ATP <=> Feruloyl-CoA + Products of ATP breakdown (R05744, EC 6.2.1.34). Catalysed by trans-feruloyl-CoA synthase: ABD05_21680.
* alpha-Oxo-benzeneacetic acid => Benzaldehyde. alpha-Oxo-benzeneacetic acid <=> Benzaldehyde + CO2 (R01764, EC 4.1.1.7). Catalysed by benzoylformate decarboxylase: ABD05_02975.
* Benzaldehyde => Benzoate. Benzaldehyde + NAD+ + H2O <=> Benzoate + NADH + H+ (R01419, EC 1.2.1.28). Catalysed by benzaldehyde dehydrogenase (NAD): ABD05_02970, ABD05_28230.
* Phenol => 4-Hydroxybenzoate. 4-Hydroxybenzoate <=> Phenol + CO2 (R01238, EC 4.1.1.61). Catalysed by flavin prenyltransferase: ABD05_08115.
* Nitrobenzene => Catechol. Nitrobenzene + Oxygen + NADH + H+ <=> Catechol + Nitrite + NAD+ (R07706, EC 1.14.12.23). Catalysed by naphthalene 1,2-dioxygenase ferredoxin component: ABD05_24790.
* Crotonoyl-CoA => (S)-3-Hydroxybutanoyl-CoA. (S)-3-Hydroxybutanoyl-CoA <=> Crotonoyl-CoA + H2O (R03026, EC 4.2.1.17). Catalysed by enoyl-CoA hydratase: ABD05_08295.
* Thiobenzamide => Thiobenzamide S-oxide. Thiobenzamide + Oxygen + NADPH + H+ <=> Thiobenzamide S-oxide + NADP+ + H2O (R07836, EC 1.14.13.-). Catalysed by monooxygenase: ABD05_18380.
* Thiobenzamide S-oxide => Thiobenzamide S,S-dioxide. Thiobenzamide S-oxide + NADPH + H+ + Oxygen <=> Thiobenzamide S,S-dioxide + NADP+ + H2O (R07837, EC 1.14.13.-). Catalysed by monooxygenase: ABD05_18380.
* Benzonitrile => Benzoate. Benzonitrile + 2 H2O <=> Benzoate + Ammonia (R05591, EC 3.5.5.1). Catalysed by nitrilase: ABD05_09095.
* Benzamide => Benzoate. Benzamide + H2O <=> Benzoate + Ammonia (R05590, EC 3.5.1.4). Catalysed by amidase: ABD05_06995, ABD05_18665, ABD05_19080, ABD05_19145, ABD05_24940, ABD05_26495, ABD05_34300.
* 1,2,3-Trihydroxybenzene <=> Phloroglucinol (R04297, EC 5.4.4.9). Catalysed by pyrogallol-phloroglucinol isomerase small subunit: ABD05_32550.
* Links 4-Nitrobenzoate and 4-Hydroxylaminobenzoate. 4-Nitrobenzoate + 2 NADPH + 2 H+ <=> 4-Hydroxylaminobenzoate + 2 NADP+ + H2O (R13557, EC 1.7.1.-). Catalysed by 4-nitrobenzoate reductase: ABD05_05290.

Other genes on the map:
* ABD05_21670: p-hydroxycinnamoyl CoA hydratase/lyase [K18383; EC 4.1.2.61]

Compounds on the reference map, across all species:
Catechol; Anthranilate; Phenol; 4-Hydroxybenzoate; Benzoate; 2,3-Dihydroxybenzoate; 3,4-Dihydroxybenzoate; Benzaldehyde; Aniline; p-Benzoquinone; Benzoyl-CoA; Hydroquinone; 4-Aminobenzoate; 3-Hydroxyanthranilate; 4-Hydroxybenzaldehyde; 4-Hydroxy-3-methoxy-benzaldehyde; 4-Nitrophenol; Crotonoyl-CoA; 1,2,3-Trihydroxybenzene; (S)-3-Hydroxybutanoyl-CoA; Gallate; o-Methoxyphenol; (R)-Mandelate; (S)-Mandelate; 2-Aminophenol; alpha-Oxo-benzeneacetic acid; Phloroglucinol; 2-Maleylacetate; 4-Nitrocatechol; Anthraniloyl-CoA; 4-Hydroxyaniline; Hydroxylaminobenzene; Phenolic phosphate; Benzene-1,2,4-triol; 4-Hydroxybenzoyl-CoA; (S)-4-Hydroxymandelate; 4-Nitrophenyl phosphate; 4-Hydroxyphenylglyoxylate; 2-Pyrone-4,6-dicarboxylate; 2-Aminomuconate semialdehyde; (1E)-4-Oxobut-1-ene-1,2,4-tricarboxylate; 4-Carboxy-2-hydroxymuconate semialdehyde; 2-Amino-5-oxocyclohex-1-enecarbonyl-CoA; 3-O-Methylgallate; Benzoyl phosphate; Vanillyl alcohol; 4-Aminobenzenesulfonate; Terephthalate; Parathion; Aminoparathion; Paraoxon; Diethylthiophosphoric acid; Diethylphosphoric acid; Vanillate; 4-Carboxy-4'-sulfoazobenzene; 4-Sulfocatechol; 3-Sulfomuconate; 4-Sulfolactone; Dihydrophloroglucinol; Nitrobenzene; Nitrosobenzene; 2-Hydroxy-1,4-benzoquinone; (R)-Mandelamide; 1,4-Cyclohexanedione; Benzonitrile; Benzamide; Syringic acid; 3-Nitrophenol; 3-Hydroxyaminophenol; Aminohydroquinone; Phenylboronic acid; o-Nitrobenzoate; o-Hydroxylaminobenzoate; Cyclopropanecarboxylate; Cyclopropanecarboxyl-CoA; 3-Hydroxy-5-oxohexanoate; 3-Hydroxy-5-oxohexanoyl-CoA; Thiobenzamide; Thiobenzamide S-oxide; Thiobenzamide S,S-dioxide; 5-Carboxyvanillic acid; 4-Carboxy-2-hydroxy-6-methoxy-6-oxohexa-2,4-dienoate; 5,5'-Dehydrodivanillate; 2,2',3-Trihydroxy-3'-methoxy-5,5'-dicarboxybiphenyl; 4-[2-(5-Carboxy-2-hydroxy-3-methoxyphenyl)-2-oxoethylidene]-2-hydroxy-2-pentenedioate; 4-Aminocatechol; 4-Nitrobenzoate; 4-Hydroxylaminobenzoate

Modules complete in this genome:
* Anthranilate degradation, anthranilate => catechol (M00637)

Related pathways:
* Benzoate degradation; Tryptophan metabolism
